Tryptophan metabolism - Phascolarctos cinereus (koala)
KEGG pathway pcw00380
Organism: Phascolarctos cinereus (koala) (Eukaryotes > Animals > Mammals > other Metatheria)
Derived from the reference map by orthology, which does not show that the pathway is active here.
Class: Metabolism > Amino acid metabolism

## Tryptophan metabolism, tryptophan => kynurenine => 2-aminomuconate (module M00038, complete in this genome)
Step 1: L-Tryptophan => L-Formylkynurenine. L-Tryptophan + Oxygen <=> L-Formylkynurenine (R00678, EC 1.13.11.11, 1.13.11.52). Catalysed by tryptophan 2,3-dioxygenase: TDO2 (110213705); indoleamine 2,3-dioxygenase: IDO1 (110203204), IDO2 (110203211).
Step 2: L-Formylkynurenine => L-Kynurenine. L-Formylkynurenine + H2O <=> Formate + L-Kynurenine (R01959, EC 3.5.1.9). Catalysed by arylformamidase: AFMID (110193878).
Step 3: L-Kynurenine => 3-Hydroxy-L-kynurenine. L-Kynurenine + Oxygen + NADPH + H+ <=> 3-Hydroxy-L-kynurenine + NADP+ + H2O (R01960, EC 1.14.13.9). Catalysed by kynurenine 3-monooxygenase: KMO (110205462).
Step 4: 3-Hydroxy-L-kynurenine => 3-Hydroxyanthranilate. 3-Hydroxy-L-kynurenine + H2O <=> 3-Hydroxyanthranilate + L-Alanine (R02668, EC 3.7.1.3). Catalysed by kynureninase: KYNU (110207149).
Step 5: 3-Hydroxyanthranilate => 2-Amino-3-carboxymuconate semialdehyde. 3-Hydroxyanthranilate + Oxygen <=> 2-Amino-3-carboxymuconate semialdehyde (R02665, EC 1.13.11.6). Catalysed by 3-hydroxyanthranilate 3,4-dioxygenase: HAAO (110218560).
Step 6: 2-Amino-3-carboxymuconate semialdehyde => 2-Aminomuconate semialdehyde. 2-Amino-3-carboxymuconate semialdehyde <=> 2-Aminomuconate semialdehyde + CO2 (R04323, EC 4.1.1.45). Catalysed by aminocarboxymuconate-semialdehyde decarboxylase: ACMSD (110223765).
Step 7: 2-Aminomuconate semialdehyde => 2-Aminomuconate. 2-Aminomuconate semialdehyde + NAD+ + H2O <=> 2-Aminomuconate + H+ + NADH (R03889, EC 1.2.1.32). Catalysed by aminomuconate-semialdehyde dehydrogenase: ALDH8A1 (110208907).

## Melatonin biosynthesis, animals, tryptophan => serotonin => melatonin (module M00037, complete in this genome)
Step 1: L-Tryptophan => 5-Hydroxy-L-tryptophan. Tetrahydrobiopterin + L-Tryptophan + Oxygen <=> 5-Hydroxy-L-tryptophan + Dihydrobiopterin + H2O (R01814, EC 1.14.16.4). Catalysed by tryptophan 5-monooxygenase: TPH1 (110221097), TPH2 (110195961).
Step 2: 5-Hydroxy-L-tryptophan => Serotonin. 5-Hydroxy-L-tryptophan <=> Serotonin + CO2 (R02701, EC 4.1.1.28). Catalysed by aromatic-L-amino-acid/L-tryptophan decarboxylase: DDC (110205002).
Step 3: Serotonin => N-Acetylserotonin. Acetyl-CoA + Serotonin <=> CoA + N-Acetylserotonin (R02911, EC 2.3.1.87). Catalysed by arylalkylamine N-acetyltransferase: AANAT (110219333).
Step 4: N-Acetylserotonin => Melatonin. S-Adenosyl-L-methionine + N-Acetylserotonin <=> S-Adenosyl-L-homocysteine + Melatonin (R03130, EC 2.1.1.4). Catalysed by acetylserotonin O-methyltransferase: ASMT (110212828).

## Further reactions
  L-Tryptophan => Tryptamine. L-Tryptophan <=> Tryptamine + CO2 (R00685, EC 4.1.1.105, 4.1.1.28). Catalysed by aromatic-L-amino-acid/L-tryptophan decarboxylase: DDC.
  3-Hydroxyanthranilate => Cinnavalininate. 2 3-Hydroxyanthranilate + 4 Oxygen <=> Cinnavalininate + 2 Superoxide + 2 Hydrogen peroxide + 2 H+ (R02670, EC 1.11.1.6). Catalysed by catalase: CAT (110192623).
  Indole-3-acetaldehyde => Indole-3-acetate. Indole-3-acetaldehyde + NAD+ + H2O <=> Indole-3-acetate + NADH + H+ (R02678, EC 1.2.1.3). Catalysed by aldehyde dehydrogenase (NAD+): ALDH2 (110196807), ALDH3A2 (110222089), ALDH1B1 (110220571), ALDH16A1 (110219698); aldehyde dehydrogenase family 9 member A1: ALDH9A1 (110202730); aldehyde dehydrogenase family 7 member A1: ALDH7A1 (110223911).
  L-Tryptophan => Indolepyruvate. L-Tryptophan + H2O + Oxygen <=> Indolepyruvate + Ammonia + Hydrogen peroxide (R00677, EC 1.4.3.2). Catalysed by L-amino-acid oxidase: 110194214, 110205983, IL4I1 (110219789).
  L-Formylkynurenine => Formylanthranilate. L-Formylkynurenine + H2O <=> Formylanthranilate + L-Alanine (R03936, EC 3.7.1.3). Catalysed by kynureninase: KYNU.
  Formylanthranilate => Anthranilate. Formylanthranilate + H2O <=> Formate + Anthranilate (R00988, EC 3.5.1.9). Catalysed by arylformamidase: AFMID.
  L-Kynurenine => Anthranilate. L-Kynurenine + H2O <=> Anthranilate + L-Alanine (R00987, EC 3.7.1.3). Catalysed by kynureninase: KYNU.
  L-Kynurenine => 4-(2-Aminophenyl)-2,4-dioxobutanoate. L-Kynurenine + 2-Oxoglutarate <=> 4-(2-Aminophenyl)-2,4-dioxobutanoate + L-Glutamate (R01956, EC 2.6.1.7). Catalysed by kynurenine---oxoglutarate transaminase / cysteine-S-conjugate beta-lyase / glutamine---phenylpyruvate transaminase: KYAT3 (110210007), KYAT1 (110193638); kynurenine/2-aminoadipate aminotransferase: AADAT (110216000).
  3-Hydroxy-L-kynurenine => 4-(2-Amino-3-hydroxyphenyl)-2,4-dioxobutanoate. 3-Hydroxy-L-kynurenine + 2-Oxoglutarate <=> 4-(2-Amino-3-hydroxyphenyl)-2,4-dioxobutanoate + L-Glutamate (R04171, EC 2.6.1.7). Catalysed by kynurenine---oxoglutarate transaminase / cysteine-S-conjugate beta-lyase / glutamine---phenylpyruvate transaminase: KYAT3, KYAT1; kynurenine/2-aminoadipate aminotransferase: AADAT.
  3-Hydroxykynurenamine => 4,8-Dihydroxyquinoline. 3-Hydroxykynurenamine + Oxygen <=> 4,8-Dihydroxyquinoline + Ammonia + Hydrogen peroxide (R04907, EC 1.4.3.4). Catalysed by monoamine oxidase: MAOA (110214802), 110214856.
  2-Oxoadipate => Glutaryl-CoA. 2-Oxoadipate + CoA + NAD+ <=> Glutaryl-CoA + CO2 + NADH + H+ (R01933, EC 1.2.1.-). Catalysed by dihydrolipoyl dehydrogenase: DLD (110207017); 2-oxoglutarate dehydrogenase E2 component (dihydrolipoamide succinyltransferase): DLST (110208325); 2-oxoadipate dehydrogenase E1 component: DHTKD1 (110217338).
  Glutaryl-CoA => Crotonoyl-CoA. Glutaryl-CoA + Electron-transferring flavoprotein <=> Crotonoyl-CoA + Reduced electron-transferring flavoprotein + CO2 (R02488, EC 1.3.8.6). Catalysed by glutaryl-CoA dehydrogenase: GCDH (110214417).
  Crotonoyl-CoA => (S)-3-Hydroxybutanoyl-CoA. (S)-3-Hydroxybutanoyl-CoA <=> Crotonoyl-CoA + H2O (R03026, EC 4.2.1.17). Catalysed by enoyl-CoA hydratase: ECHS1 (110214032); enoyl-CoA hydratase / 3-hydroxyacyl-CoA dehydrogenase / 3,2-trans-enoyl-CoA isomerase: EHHADH (110221285); enoyl-CoA hydratase / long-chain 3-hydroxyacyl-CoA dehydrogenase: HADHA (110206510).
  (S)-3-Hydroxybutanoyl-CoA => Acetoacetyl-CoA. (S)-3-Hydroxybutanoyl-CoA + NAD+ <=> Acetoacetyl-CoA + NADH + H+ (R01975, EC 1.1.1.35). Catalysed by 3-hydroxyacyl-CoA dehydrogenase: HADH (110218606); enoyl-CoA hydratase / 3-hydroxyacyl-CoA dehydrogenase / 3,2-trans-enoyl-CoA isomerase: EHHADH.
  Acetoacetyl-CoA => Acetyl-CoA. 2 Acetyl-CoA <=> CoA + Acetoacetyl-CoA (R00238, EC 2.3.1.9). Catalysed by acetyl-CoA C-acetyltransferase: ACAT2 (110208607), ACAT1 (110214997).
  5-Hydroxy-L-tryptophan => 5-Hydroxy-N-formylkynurenine. 5-Hydroxy-L-tryptophan + Oxygen <=> 5-Hydroxy-N-formylkynurenine (R02702, EC 1.13.11.52). Catalysed by indoleamine 2,3-dioxygenase: IDO1, IDO2.
  5-Hydroxy-N-formylkynurenine => 5-Hydroxykynurenine. 5-Hydroxy-N-formylkynurenine + H2O <=> 5-Hydroxykynurenine + Formate (R04911, EC 3.5.1.9). Catalysed by arylformamidase: AFMID.
  5-Hydroxykynurenine => 5-Hydroxykynurenamine. 5-Hydroxykynurenamine + CO2 <=> 5-Hydroxykynurenine (R04909, EC 4.1.1.28). Catalysed by aromatic-L-amino-acid/L-tryptophan decarboxylase: DDC.
  5-Hydroxykynurenamine => 4,6-Dihydroxyquinoline. 5-Hydroxykynurenamine + H2O + Oxygen <=> 4,6-Dihydroxyquinoline + Ammonia + Hydrogen peroxide + H2O (R04908, EC 1.4.3.4). Catalysed by monoamine oxidase: MAOA, 110214856.
  Serotonin => 5-Hydroxyindoleacetaldehyde. Serotonin + H2O + Oxygen <=> 5-Hydroxyindoleacetaldehyde + Ammonia + Hydrogen peroxide (R02908, EC 1.4.3.4). Catalysed by monoamine oxidase: MAOA, 110214856.
  5-Hydroxyindoleacetaldehyde => 5-Hydroxyindoleacetate. 5-Hydroxyindoleacetaldehyde + NAD+ + H2O <=> 5-Hydroxyindoleacetate + H+ + NADH (R04903, EC 1.2.1.3). Catalysed by aldehyde dehydrogenase (NAD+): ALDH2, ALDH3A2, ALDH1B1, ALDH16A1; aldehyde dehydrogenase family 9 member A1: ALDH9A1; aldehyde dehydrogenase family 7 member A1: ALDH7A1.
  5-Hydroxyindoleacetate => 5-Methoxyindoleacetate. S-Adenosyl-L-methionine + 5-Hydroxyindoleacetate <=> S-Adenosyl-L-homocysteine + 5-Methoxyindoleacetate (R04905, EC 2.1.1.4). Catalysed by acetylserotonin O-methyltransferase: ASMT.
  5-Hydroxyindoleacetaldehyde => 5-Hydroxyindoleacetate. 5-Hydroxyindoleacetaldehyde + Oxygen + H2O <=> 5-Hydroxyindoleacetate + Hydrogen peroxide (R04904, EC 1.2.3.1). Catalysed by aldehyde oxidase: LOC110207269 (110207269), AOX1 (110207271), LOC110197327 (110197327).
  Serotonin => Formyl-5-hydroxykynurenamine. Serotonin + Oxygen <=> Formyl-5-hydroxykynurenamine (R02909, EC 1.13.11.52). Catalysed by indoleamine 2,3-dioxygenase: IDO1, IDO2.
  Melatonin => Formyl-N-acetyl-5-methoxykynurenamine. Melatonin + Oxygen <=> Formyl-N-acetyl-5-methoxykynurenamine (R03628, EC 1.13.11.52). Catalysed by indoleamine 2,3-dioxygenase: IDO1, IDO2.
  Melatonin => 6-Hydroxymelatonin. Melatonin + [Reduced NADPH---hemoprotein reductase] + Oxygen <=> 6-Hydroxymelatonin + [Oxidized NADPH---hemoprotein reductase] + H2O (R03629, EC 1.14.14.1). Catalysed by cytochrome P450 family 1 subfamily A1: 110213927; cytochrome P450 family 1 subfamily A2: 110213926; cytochrome P450 family 1 subfamily B1: CYP1B1 (110201392).
  Tryptamine => Indole-3-acetaldehyde. Tryptamine + H2O + Oxygen <=> Indole-3-acetaldehyde + Ammonia + Hydrogen peroxide (R02173, EC 1.4.3.22, 1.4.3.4). Catalysed by monoamine oxidase: MAOA, 110214856; diamine oxidase: AOC1 (110201979).

## Compounds on the reference map, across all species
Acetyl-CoA; L-Tryptophan; Anthranilate; 2-Oxoadipate; L-Kynurenine; Indolepyruvate; Acetoacetyl-CoA; Tryptamine; Indole; Glutaryl-CoA; 3-Hydroxyanthranilate; Indole-3-acetaldehyde; 5-Hydroxy-L-tryptophan; Serotonin; Crotonoyl-CoA; Indole-3-acetate; Indole-3-ethanol; N-Acetylserotonin; 7,8-Dihydroxykynurenate; (S)-3-Hydroxybutanoyl-CoA; 7,8-Dihydro-7,8-dihydroxykynurenate; 4-(2-Aminophenyl)-2,4-dioxobutanoate; Melatonin; 4-Hydroxy-2-quinolinecarboxylic acid; 2-Aminophenol; 2-Aminophenoxazin-3-one; N-Acetylisatin; 2-Aminomuconate; N-Acetylindoxyl; Xanthurenic acid; (Indol-3-yl)acetamide; L-Formylkynurenine; 2,3-Dihydroxyindole; Indole-3-acetaldehyde oxime; 3-Indoleacetonitrile; 3-Hydroxy-L-kynurenine; (Indol-3-yl)glycolaldehyde; gamma-Oxalocrotonate; 2-Formylaminobenzaldehyde; Quinolinate; 2-Aminomuconate semialdehyde; 2-Amino-3-carboxymuconate semialdehyde; 5-Hydroxyindoleacetaldehyde; 5-Hydroxyindoleacetate; 3-Hydroxykynurenamine; 4,8-Dihydroxyquinoline; 5-Hydroxykynurenamine; 4,6-Dihydroxyquinoline; Cinnavalininate; 5-(3'-Carboxy-3'-oxopropenyl)-4,6-dihydroxypicolinate; Formyl-N-acetyl-5-methoxykynurenamine; 6-Hydroxymelatonin; 3-Methylindolepyruvate; 4-(2-Amino-3-hydroxyphenyl)-2,4-dioxobutanoate; 5-Hydroxyindolepyruvate; Formyl-5-hydroxykynurenamine; 5-Hydroxy-N-formylkynurenine; 5-Hydroxykynurenine; 4-(2-Amino-5-hydroxyphenyl)-2,4-dioxobutanoate; Formylanthranilate; 5-(2'-Formylethyl)-4,6-dihydroxypicolinate; 5-(2'-Carboxyethyl)-4,6-dihydroxypicolinate; 5-(3'-Carboxy-3'-oxopropyl)-4,6-dihydroxypicolinate; Indoxyl; 5-Methoxytryptamine; 5-Methoxyindoleacetate; 6-Hydroxykynurenate; 8-Methoxykynurenate; 3-Methoxyanthranilate; 5-Hydroxyindoleacetylglycine; 3-Methyldioxyindole; 2-Formaminobenzoylacetate; Glucobrassicin; N-Methylserotonin; N-Methyltryptamine; Skatole; Picolinic acid; Indolylmethylthiohydroximate; Indolylmethyl-desulfoglucosinolate; S-(Indolylmethylthiohydroximoyl)-L-cysteine; N-Hydroxyl-tryptamine; (R)-(Indol-3-yl)lactate; 2-Oxoindole-3-acetate

## Modules complete in this genome
  Melatonin biosynthesis, animals, tryptophan => serotonin => melatonin (M00037)
  Tryptophan metabolism, tryptophan => kynurenine => 2-aminomuconate (M00038)
  NAD biosynthesis, tryptophan => quinolinate => NAD (M00912)

## Related pathways
  Glycolysis / Gluconeogenesis; Phenylalanine, tyrosine and tryptophan biosynthesis; Nicotinate and nicotinamide metabolism
